Organism: Hyphomonas adhaerens MHS-3. Proteins placed by automatic annotation (unreviewed entries).

Sub-pathway: (R)-pantoate from 3-methyl-2-oxobutanoate
Step 1 of 2: 3-methyl-2-oxobutanoate hydroxymethyltransferase (EC 2.1.2.11). Genes: panB (HAD_08700, A0A069E9E7)
  (6R)-5,10-methylene-5,6,7,8-tetrahydrofolate + 3-methyl-2-oxobutanoate + H2O = 2-dehydropantoate + (6S)-5,6,7,8-tetrahydrofolate [RHEA:11824]

Sub-pathway: (R)-pantothenate from (R)-pantoate and beta-alanine
Step 1 of 1: pantoate--beta-alanine ligase (AMP-forming) (EC 6.3.2.1). Genes: panC (HAD_13929, A0A069E1Q4)
  (R)-pantoate + beta-alanine + ATP = (R)-pantothenate + AMP + diphosphate + H(+) [RHEA:10912]

Pathway: (R)-pantothenate biosynthesis (cofactor biosynthesis) in Hyphomonas adhaerens MHS-3.
